Pathway: Longevity regulating pathway - multiple species - Camelus dromedarius (Arabian camel)
KEGG pathway cdk04213
Organism: Camelus dromedarius (Arabian camel) (Eukaryotes > Animals > Mammals > Artiodactyla)
The steps and any description are KEGG's general ones. This genome's genes are matched to them by orthology.
Class: Organismal Systems > Aging

Aging is a complex process of accumulation of molecular, cellular, and organ damage, leading to loss of function and increased vulnerability to disease and death. Despite the complexity of aging, recent work has shown that dietary restriction (DR) and genetic down-regulation of nutrient-sensing pathways, namely IIS (insulin/insulin-like growth factor signalling) and TOR (target-of- rapamycin) can substantially increase healthy life span of laboratory model organisms. These nutrient signaling pathways are conserved in various organisms. In worms, flies, and mammals, DR reduces signalling through IIS/TOR pathways, deactivating the PI3K/Akt/TOR intracellular signalling cascade and consequently activating the antiaging FOXO family transcription factor(s). In yeast, the effects of DR on life- span extension are associated with reduced activities of the TOR/Sch9 and Ras/PKA pathways and require the serine-threonine kinase Rim15 and transcription factors Gis1 and Msn2/4. These transcription factors (FOXO, DAF-16, Gis1, and Msn2/4) transactivate genes involved in resistance to oxidative stress, energy metabolism, DNA damage repair, glucose metabolism, autophagy and protection of proteins by chaperones.

Interactions and regulation (reference wiring, genes placed by orthology):
* INS activates INSR.
* INSR activates IRS1 group (IRS1, IRS2, IRS4, 105105271 [IRS3]).
* IRS1 group activates PIK3CB group (PIK3CB, PIK3CD, PIK3CA, PIK3R1, PIK3R2, PIK3R3).
* PIK3CB group activates Phosphatidylinositol-3,4,5-trisphosphate.
* Phosphatidylinositol-3,4,5-trisphosphate activates AKT3/AKT1/AKT2.
* AKT3/AKT1/AKT2 activates ADCY1 group (ADCY1, ADCY2, ADCY3, ADCY4, ADCY5, ADCY6, ADCY7, ADCY8, ADCY9).
* AKT3/AKT1/AKT2 inhibits FOXO1/FOXO3 by phosphorylation.
* AKT3/AKT1/AKT2 activates MTOR/RPTOR/AKT1S1 by phosphorylation.
* AKT3/AKT1/AKT2 indirectly activates PRKAA1 group (PRKAA1, PRKAA2, PRKAB2, PRKAB1, PRKAG1, PRKAG2, PRKAG3).
* ADCY1 group activates 3',5'-Cyclic AMP.
* 3',5'-Cyclic AMP activates PRKACB/PRKACA.
* PRKACB/PRKACA inhibits FOXO1/FOXO3 by phosphorylation.
* FOXO1/FOXO3 induces expression of SOD2, CAT and ATG5.
* PRKAA1 group inhibits MTOR/RPTOR/AKT1S1.
* MTOR/RPTOR/AKT1S1 activates RPS6KB1/RPS6KB2 by phosphorylation.
* IGF1 activates IGF1R.
* IGF1R activates HRAS/KRAS/NRAS.
* HRAS/KRAS/NRAS activates PIK3CB group.
* INS/IGF1 activates IGF1R.
* IGF1R activates IRS1 and PIK3CB group.
* IRS1 activates PIK3CB group.
* AKT3/AKT1/AKT2 inhibits FOXO3 by phosphorylation.
* AKT3/AKT1/AKT2 activates MTOR/RPTOR by phosphorylation.
* FOXO3 induces expression of SOD2/SOD1/105096659 [SOD1] and HSPA8 group (HSPA8, HSPA6, CRYAB, 105087446 [HSPA1_6_8], 105087447 [HSPA1_6_8], 116147648 [HSPA1_6_8]).
* MTOR/RPTOR activates RPS6KB1/RPS6KB2 by phosphorylation.
* MTOR/RPTOR inhibits EIF4EBP2.
* EIF4EBP2 induces expression of SOD2/SOD1/105096659 [SOD1] and HSPA8 group.
* SIRT1 activates FOXO1/FOXO3.
* PRKAA1 group inhibits MTOR/RPTOR.
* HDAC1/HDAC2 indirectly inhibits SIRT1.
* INSR activates IRS1 and PIK3CB/PIK3CD/PIK3CA.
* IRS1 activates PIK3CB/PIK3CD/PIK3CA.
* PIK3CB/PIK3CD/PIK3CA activates Phosphatidylinositol-3,4,5-trisphosphate.
* RPS6KB1/RPS6KB2 inhibits FOXA2.
* FOXA2 induces expression of SOD2 and CAT.
* FOXO3 induces expression of SOD2 and CAT.
* SIRT1 activates FOXO3.

Genes:
* INS (116152037): insulin [K04526]
* INSR (105087555): insulin receptor isoform X1 [K04527; EC 2.7.10.1]
* IGF1 (105097468): insulin-like growth factor I isoform X1 [K05459]
* IGF1R (105093441): insulin-like growth factor 1 receptor [K05087; EC 2.7.10.1]
* IRS1 (105088301): insulin receptor substrate 1 [K16172]
* IRS2 (116157131): LOW QUALITY PROTEIN: insulin receptor substrate 2 [K07187]
* 105105271: insulin receptor substrate 3 [K17445]
* IRS4 (105099556): LOW QUALITY PROTEIN: insulin receptor substrate 4 [K17446]
* HRAS (105105427): GTPase HRas isoform X1 [K02833]
* KRAS (105100066): GTPase KRas isoform X1 [K07827]
* NRAS (105089630): GTPase NRas [K07828]
* PIK3CB (105086305): phosphatidylinositol 4,5-bisphosphate 3-kinase catalytic subunit beta isoform [K00922; EC 2.7.1.153]
* PIK3CD (105107003): phosphatidylinositol 4,5-bisphosphate 3-kinase catalytic subunit delta isoform [K00922; EC 2.7.1.153]
* PIK3CA (105085928): phosphatidylinositol 4,5-bisphosphate 3-kinase catalytic subunit alpha isoform [K00922; EC 2.7.1.153]
* PIK3R1 (105084758): phosphatidylinositol 3-kinase regulatory subunit alpha isoform X1 [K02649]
* PIK3R2 (105101867): phosphatidylinositol 3-kinase regulatory subunit beta isoform X1 [K02649]
* PIK3R3 (105092913): phosphatidylinositol 3-kinase regulatory subunit gamma isoform X2 [K02649]
* AKT3 (105099264): RAC-gamma serine/threonine-protein kinase isoform X3 [K04456; EC 2.7.11.1]
* AKT1 (105104845): RAC-alpha serine/threonine-protein kinase isoform X1 [K04456; EC 2.7.11.1]
* AKT2 (105093393): RAC-beta serine/threonine-protein kinase isoform X1 [K04456; EC 2.7.11.1]
* ADCY1 (105095715): adenylate cyclase type 1 [K08041; EC 4.6.1.1]
* ADCY2 (105094039): LOW QUALITY PROTEIN: adenylate cyclase type 2 [K08042; EC 4.6.1.1]
* ADCY3 (105100030): adenylate cyclase type 3 isoform X5 [K08043; EC 4.6.1.1]
* ADCY4 (105102432): adenylate cyclase type 4 isoform X1 [K08044; EC 4.6.1.1]
* ADCY5 (105090284): LOW QUALITY PROTEIN: adenylate cyclase type 5 [K08045; EC 4.6.1.1]
* ADCY6 (105103816): adenylate cyclase type 6 isoform X1 [K08046; EC 4.6.1.1]
* ADCY7 (105097528): adenylate cyclase type 7 isoform X1 [K08047; EC 4.6.1.1]
* ADCY8 (105096450): adenylate cyclase type 8 isoform X2 [K08048; EC 4.6.1.1]
* ADCY9 (105099828): adenylate cyclase type 9 [K08049; EC 4.6.1.1]
* PRKACB (105095035): cAMP-dependent protein kinase catalytic subunit beta isoform X1 [K04345; EC 2.7.11.11]
* PRKACA (105100776): cAMP-dependent protein kinase catalytic subunit alpha [K04345; EC 2.7.11.11]
* FOXO1 (105091004): LOW QUALITY PROTEIN: forkhead box protein O1 [K07201]
* FOXO3 (105097118): forkhead box protein O3 [K09408]
* SOD2 (105101763): superoxide dismutase 2 [K04564; EC 1.15.1.1]
* CAT (105106806): catalase [K03781; EC 1.11.1.6]
* ATG5 (105097135): autophagy protein 5 isoform X1 [K08339]
* PRKAA1 (105106940): 5'-AMP-activated protein kinase catalytic subunit alpha-1 isoform X1 [K07198; EC 2.7.11.31]
* PRKAA2 (105092817): 5'-AMP-activated protein kinase catalytic subunit alpha-2 [K07198; EC 2.7.11.31]
* PRKAB2 (105089467): 5'-AMP-activated protein kinase subunit beta-2 isoform X1 [K07199]
* PRKAB1 (105104898): 5'-AMP-activated protein kinase subunit beta-1 isoform X1 [K07199]
* PRKAG1 (105103784): 5'-AMP-activated protein kinase subunit gamma-1 isoform X2 [K07200]
* PRKAG2 (105098685): 5'-AMP-activated protein kinase subunit gamma-2 isoform X1 [K07200]
* PRKAG3 (105096091): LOW QUALITY PROTEIN: 5'-AMP-activated protein kinase subunit gamma-3 [K07200]
* MTOR (105107024): serine/threonine-protein kinase mTOR isoform X1 [K07203; EC 2.7.11.1]
* RPTOR (105106263): regulatory-associated protein of mTOR isoform X1 [K07204]
* AKT1S1 (105100186): proline-rich AKT1 substrate 1 isoform X5 [K16184]
* RPS6KB1 (105097829): ribosomal protein S6 kinase beta-1 isoform X1 [K04688; EC 2.7.11.1]
* RPS6KB2 (105104425): ribosomal protein S6 kinase beta-2 isoform X1 [K04688; EC 2.7.11.1]
* SIRT1 (105093901): LOW QUALITY PROTEIN: NAD-dependent protein deacetylase sirtuin-1 [K11411; EC 2.3.1.286]
* SOD1 (105086775): superoxide dismutase [Cu-Zn] [K04565; EC 1.15.1.1]
* 105096659: LOW QUALITY PROTEIN: superoxide dismutase [Cu-Zn]-like [K04565; EC 1.15.1.1]
* EIF4EBP2 (105099894): eukaryotic translation initiation factor 4E-binding protein 2 [K18644]
* 105087446: LOW QUALITY PROTEIN: heat shock 70 kDa protein 1B [K03283]
* 105087447: heat shock 70 kDa protein 1-like isoform X1 [K03283]
* HSPA8 (105094503): heat shock cognate 71 kDa protein [K03283]
* HSPA6 (105105187): heat shock 70 kDa protein 6 [K03283]
* 116147648: heat shock 70 kDa protein 1B [K03283]
* CRYAB (105094033): alpha-crystallin B chain isoform X1 [K09542]
* HDAC1 (105085792): histone deacetylase 1 [K06067; EC 3.5.1.98]
* HDAC2 (105099222): histone deacetylase 2 [K06067; EC 3.5.1.98]
* FOXA2 (105101689): LOW QUALITY PROTEIN: hepatocyte nuclear factor 3-beta [K08035]
* CLPB (105096753): caseinolytic peptidase B protein homolog isoform X3 [K03695]

Compounds on the reference map, across all species:
3',5'-Cyclic AMP; Phosphatidylinositol-3,4,5-trisphosphate

Related pathways:
* FoxO signaling pathway; mTOR signaling pathway; PI3K-Akt signaling pathway; AMPK signaling pathway; Longevity regulating pathway; Insulin signaling pathway
